L-histidine biosynthesis in Amantichitinum ursilacus

Class: Amino-acid biosynthesis. Proteins placed by automatic annotation (unreviewed entries).

Sub-pathway: L-histidine from 5-phospho-alpha-D-ribose 1-diphosphate
Step 1 of 9: ATP phosphoribosyltransferase (EC 2.4.2.17). Genes: hisG (WG78_05065, A0A0N0GPR8)
  1-(5-phospho-beta-D-ribosyl)-ATP + diphosphate = 5-phospho-alpha-D-ribose 1-diphosphate + ATP [RHEA:18473]
Step 2 of 9: phosphoribosyl-ATP diphosphatase (EC 3.6.1.31). Genes: hisE (WG78_05030, A0A0N0GPS5)
  1-(5-phospho-beta-D-ribosyl)-ATP + H2O = 1-(5-phospho-beta-D-ribosyl)-5'-AMP + diphosphate + H(+) [RHEA:22828]
Step 3 of 9: phosphoribosyl-AMP cyclohydrolase (EC 3.5.4.19); phosphoribosyl-ATP diphosphatase (EC 3.6.1.31). Genes: hisI (WG78_05035, A0A0N0XJU5)
  1-(5-phospho-beta-D-ribosyl)-5'-AMP + H2O = 1-(5-phospho-beta-D-ribosyl)-5-[(5-phospho-beta-D-ribosylamino)methylideneamino]imidazole-4-carboxamide [RHEA:20049]
  1-(5-phospho-beta-D-ribosyl)-ATP + H2O = 1-(5-phospho-beta-D-ribosyl)-5'-AMP + diphosphate + H(+) [RHEA:22828]
Step 4 of 9: 1-(5-phosphoribosyl)-5-[(5-phosphoribosylamino)methylideneamino]imidazole-4-carboxamide isomerase (EC 5.3.1.16). Genes: hisA (WG78_05045, A0A0N1JSZ6)
  1-(5-phospho-beta-D-ribosyl)-5-[(5-phospho-beta-D-ribosylamino)methylideneamino]imidazole-4-carboxamide = 5-[(5-phospho-1-deoxy-D-ribulos-1-ylimino)methylamino]-1-(5-phospho-beta-D-ribosyl)imidazole-4-carboxamide [RHEA:15469]
Step 5 of 9: imidazole glycerol-phosphate synthase (EC 4.3.2.10). Genes: hisF (WG78_05040, A0A0N0XJX2)
  5-[(5-phospho-1-deoxy-D-ribulos-1-ylimino)methylamino]-1-(5-phospho-beta-D-ribosyl)imidazole-4-carboxamide + L-glutamine = D-erythro-1-(imidazol-4-yl)glycerol 3-phosphate + 5-amino-1-(5-phospho-beta-D-ribosyl)imidazole-4-carboxamide + L-glutamate + H(+) [RHEA:24793]
Step 5 of 9: imidazole glycerol-phosphate synthase (EC 4.3.2.10); glutaminase (EC 3.5.1.2). Genes: hisH1 (WG78_05050, A0A0N0XLS0)
  5-[(5-phospho-1-deoxy-D-ribulos-1-ylimino)methylamino]-1-(5-phospho-beta-D-ribosyl)imidazole-4-carboxamide + L-glutamine = D-erythro-1-(imidazol-4-yl)glycerol 3-phosphate + 5-amino-1-(5-phospho-beta-D-ribosyl)imidazole-4-carboxamide + L-glutamate + H(+) [RHEA:24793]
  L-glutamine + H2O = L-glutamate + NH4(+) [RHEA:15889]
Step 6 of 9: imidazoleglycerol-phosphate dehydratase (EC 4.2.1.19). Genes: hisB (WG78_05055, A0A0N1JTA0)
  D-erythro-1-(imidazol-4-yl)glycerol 3-phosphate = 3-(imidazol-4-yl)-2-oxopropyl phosphate + H2O [RHEA:11040]
Step 7 of 9: histidinol-phosphate transaminase (EC 2.6.1.9). Genes: hisC2 (WG78_18955, A0A0N0GLC6), hisC (WG78_21365, A0A0N0XFI2)
  L-histidinol phosphate + 2-oxoglutarate = 3-(imidazol-4-yl)-2-oxopropyl phosphate + L-glutamate [RHEA:23744]
Step 9 of 9: histidinol dehydrogenase (EC 1.1.1.23). Genes: hisD (WG78_05060, A0A0N0XJQ2)
  L-histidinol + 2 NAD(+) + H2O = L-histidine + 2 NADH + 3 H(+) [RHEA:20641]

Not placed at a step:
Other members. Genes: hisZ (WG78_12540, A0A0N0GNC7)
